Thiamine diphosphate biosynthesis in Pontibacter akesuensis

Class: Cofactor biosynthesis. Proteins placed by automatic annotation (unreviewed entries).

Sub-pathway: thiamine phosphate from 4-amino-2-methyl-5-diphosphomethylpyrimidine and 4-methyl-5-(2-phosphoethyl)-thiazole
Step 1 of 1: thiamine phosphate synthase (EC 2.5.1.3). Genes: thiE (SAMN04487941_2676, A0A1I7JB96)
  2-(2-carboxy-4-methylthiazol-5-yl)ethyl phosphate + 4-amino-2-methyl-5-(diphosphooxymethyl)pyrimidine + 2 H(+) = thiamine phosphate + CO2 + diphosphate [RHEA:47848]
  4-methyl-5-(2-phosphooxyethyl)-thiazole + 4-amino-2-methyl-5-(diphosphooxymethyl)pyrimidine + H(+) = thiamine phosphate + diphosphate [RHEA:22328]
  2-[(2R,5Z)-2-carboxy-4-methylthiazol-5(2H)-ylidene]ethyl phosphate + 4-amino-2-methyl-5-(diphosphooxymethyl)pyrimidine + 2 H(+) = thiamine phosphate + CO2 + diphosphate [RHEA:47844]

Sub-pathway: thiamine diphosphate from thiamine phosphate
Step 1 of 1: thiamine-phosphate kinase (EC 2.7.4.16). Genes: thiL (SAMN04487941_3805, A0A1I7KKR1)
  thiamine phosphate + ATP = thiamine diphosphate + ADP [RHEA:15913]

Not placed at a step:
Member: phosphomethylpyrimidine synthase (EC 4.1.99.17). Genes: thiC (SAMN04487941_2674, A0A1I7JBB4)
  5-amino-1-(5-phospho-beta-D-ribosyl)imidazole + S-adenosyl-L-methionine = 4-amino-2-methyl-5-(phosphooxymethyl)pyrimidine + CO + 5'-deoxyadenosine + formate + L-methionine + 3 H(+) [RHEA:24840]
Member: thiazole synthase (EC 2.8.1.10). Genes: thiG (SAMN04487941_2677, A0A1I7JBF2)
  [ThiS sulfur-carrier protein]-C-terminal-Gly-aminoethanethioate + 2-iminoacetate + 1-deoxy-D-xylulose 5-phosphate = [ThiS sulfur-carrier protein]-C-terminal Gly-Gly + 2-[(2R,5Z)-2-carboxy-4-methylthiazol-5(2H)-ylidene]ethyl phosphate + 2 H2O + H(+) [RHEA:26297]
